Organism: Rippkaea orientalis PCC 8801. Proteins placed by automatic annotation (unreviewed entries).

Sub-pathway: protein N(6)-(lipoyl)lysine from octanoyl-[acyl-carrier-protein]
Step 1 of 2: lipoyl(octanoyl) transferase (EC 2.3.1.181). Genes: lipB (PCC8801_2876, B7JV23)
  octanoyl-[ACP] + L-lysyl-[protein] = N(6)-octanoyl-L-lysyl-[protein] + holo-[ACP] + H(+) [RHEA:17665]
Step 2 of 2: lipoyl synthase (EC 2.8.1.8). Genes: lipA (PCC8801_2940, B7JW91), lipA (PCC8801_3569, B7K1J0)
  [[Fe-S] cluster scaffold protein carrying a second [4Fe-4S](2+) cluster] + N(6)-octanoyl-L-lysyl-[protein] + 2 oxidized [2Fe-2S]-[ferredoxin] + 2 S-adenosyl-L-methionine + 4 H(+) = [[Fe-S] cluster scaffold protein] + N(6)-[(R)-dihydrolipoyl]-L-lysyl-[protein] + 4 Fe(3+) + 2 hydrogen sulfide + 2 5'-deoxyadenosine + 2 L-methionine + 2 reduced [2Fe-2S]-[ferredoxin] [RHEA:16585]

Pathway: protein lipoylation via endogenous pathway (protein modification) in Rippkaea orientalis PCC 8801.
